Ubiquinone and other terpenoid-quinone biosynthesis in Bacteroides rodentium JCM 16496
Subsystem of AGORA2 Bacteroides rodentium JCM 16496, a genome-scale metabolic model of Bacteroides rodentium JCM 16496, version 2.01. It holds 14 reactions and 1 gene.

- chorismate → 4-hydroxybenzoate + Pyruvate in the cytosol. Chorismate pyruvate lyase (EC 4.1.3.40), no gene assigned.
- 4-hydroxybenzoate + all-trans-Octaprenyl diphosphate → 3-Octaprenyl-4-hydroxybenzoate + Diphosphate in the cytosol. Hydroxybenzoate octaprenyltransferase (EC 2.5.1.39), no gene assigned.
- 3-Octaprenyl-4-hydroxybenzoate + H+ → 2-Octaprenylphenol + CO2 in the cytosol. Octaprenyl-hydroxybenzoate decarboxylase (EC 4.1.1.-), no gene assigned.
- 2-Octaprenylphenol + 2 ATP + 3 H2O + NAD+ → 2-Octaprenyl-6-hydroxyphenol + 2 ADP + 3 H+ + NADH + 2 phosphate in the cytosol. 2-Octaprenylphenol hydroxylase (anaerobic), no gene assigned.
- 2-Octaprenyl-6-hydroxyphenol + S-Adenosyl-L-methionine → 2-Octaprenyl-6-methoxyphenol + S-Adenosyl-L-homocysteine + H+ in the cytosol. 2-octaprenyl-6-hydroxyphenol methylase (EC 2.1.1.222, 2.1.1.64), encoded by Bacteroides_rodentium_JCM_16496__.RAST.CDS.2116.
- 2-Octaprenyl-6-methoxyphenol + 2 ATP + 3 H2O + NAD+ → 2-Octaprenyl-6-methoxy-1,4-benzoquinol + 2 ADP + 3 H+ + NADH + 2 phosphate in the cytosol. 2-octaprenyl-6-methoxyphenol hydroxylase (anaerobic) (EC 1.14.13.-), no gene assigned.
- 2-Octaprenyl-6-methoxy-1,4-benzoquinol + S-Adenosyl-L-methionine → 2-Octaprenyl-3-methyl-6-methoxy- 1,4-benzoquinol + S-Adenosyl-L-homocysteine + H+ in the cytosol. 2-Octaprenyl-6-methoxy-benzoquinol methylase (EC 2.1.1.201), no gene assigned.
- 2-Octaprenyl-3-methyl-6-methoxy- 1,4-benzoquinol + 2 ATP + 3 H2O + NAD+ → 2-Octaprenyl-3-methyl-5-hydroxy-6-methoxy-1,4-benzoquinol + 2 ADP + 3 H+ + NADH + 2 phosphate in the cytosol. 2-Octaprenyl-3-methyl-6-methoxy-1,4-benzoquinol hydroxylase (anaerobic) (EC 1.14.13.-), no gene assigned.
- 2-Octaprenyl-3-methyl-5-hydroxy-6-methoxy-1,4-benzoquinol + S-Adenosyl-L-methionine → S-Adenosyl-L-homocysteine + H+ + Ubiquinol-8 in the cytosol. 3-Dimethylubiquinonol 3-methyltransferase (EC 2.1.1.64), no gene assigned.
- S-Adenosyl-L-homocysteine + H+ + Menaquinone 7 → 2-Demethylmenaquinone 7 + S-Adenosyl-L-methionine in the cytosol. S-adenosylmethione:2-demthylmenaquinone methyltransferase (menaquinone 7), reversed (EC 2.1.1.163), no gene assigned.
- 2-Demethylmenaquinone 7 + CO2 + NADH + Diphosphate → 1,4-Dihydroxy-2-naphthoate + all-trans-Heptaprenyl diphosphate + NAD+ in the cytosol. 1,4-dihydroxy-2-naphthoate polyprenyltransferase (EC 2.5.1.74), no gene assigned.
- 1,4-Dihydroxy-2-naphthoate + H+ + all-trans-Octaprenyl diphosphate → 2-Demethylmenaquinol 8 + CO2 + Diphosphate in the cytosol. 1,4-dihydroxy-2-naphthoate octaprenyltransferase (EC 2.5.1.74), no gene assigned.
- 2-Demethylmenaquinol 8 + S-Adenosyl-L-methionine → S-Adenosyl-L-homocysteine + H+ + Menaquinol 8 in the cytosol. S-adenosylmethione:2-demthylmenaquinole methyltransferase (menaquinone 8) (EC 2.1.1.163), no gene assigned.
- S-Adenosyl-L-methionine + 2-Octaprenyl-3-methyl-5-hydroxy-6-methoxy-1,4-benzoquinone ⇌ S-Adenosyl-L-homocysteine + Ubiquinone-8 in the cytosol. 3-demethylubiquinone-9 3-o-methyltransferase (EC 2.1.1.64), encoded by Bacteroides_rodentium_JCM_16496__.RAST.CDS.2116.